Chlorella Ohadii GEM (fayazsoleymani/c_ohadii_GEM): photosynthetic 3-hydroxybutanoate biosynthesis (engineered)
Organism: Chlorella ohadii
3 reactions and 10 genes.

1. pyruvate dehydrogenase, EC 1.2.1.104
   CoA + NAD+ + pyruvate → acetyl-CoA + CO2 + NADH  (cytoplasm)
   Genes: KAI7839906.1 and KAI7839908.1 and KAI7841585.1 and KAI7843060.1 and KAI7844732.1 and KAI7846180.1

2. phosphoglycerate enolase;phosphopyruvate hydratase, EC 4.2.1.11
   phosphoenolpyruvate + H2O → 2-phospho-D-glycerate  (cytoplasm)
   Genes: KAI7836164.1

3. 2,3-bisphosphoglycerate-independent phosphoglycerate mutase;2,3-bisphosphoglycerate-dependent phosphoglycerate mutase;cofactor-independent phosphoglycerate mutase, EC 5.4.2.12
   2-phospho-D-glycerate → 3-phospho-D-glycerate  (cytoplasm)
   Genes: KAI7842857.1 or KAI7837955.1 or KAI7845742.1

Genes: KAI7842857.1, KAI7837955.1, KAI7845742.1, KAI7839906.1, KAI7839908.1, KAI7841585.1, KAI7843060.1, KAI7844732.1, KAI7846180.1, KAI7836164.1